# Bacterial invasion of epithelial cells - Huiozyma naganishii
KEGG pathway kng05100
Organism: Huiozyma naganishii (Eukaryotes > Fungi > Ascomycetes > Saccharomycetes)
Projected from a reference pathway through KEGG orthologs, so not all of it need apply to this organism.
Class: Human Diseases > Infectious disease: bacterial

Interactions and regulation (reference wiring, genes placed by orthology):
- Key: -> activation, -| inhibition, => induced expression, =| repressed expression, --- binding, -+- dissociation, ..> indirect effect, -/- lost interaction, ... state change.
- KNAG0A04510 -> KNAG0M00950
- KNAG0M00950 -> KNAG0K01130 group (KNAG0K01130, KNAG0B00170, KNAG0L01600, KNAG0H00260, KNAG0D04220, KNAG0F02350, KNAG0D00330)

Genes:
- KNAG0A04510 (KNAG_0A04510): hypothetical protein [K04393]
- KNAG0D05300 (KNAG_0D05300): hypothetical protein [K04513]
- KNAG0B00620 (KNAG_0B00620): hypothetical protein [K04646]
- KNAG0L01600 (KNAG_0L01600): hypothetical protein [K05754]
- KNAG0H00260 (KNAG_0H00260): hypothetical protein [K05755]
- KNAG0D04220 (KNAG_0D04220): hypothetical protein [K05756]
- KNAG0F02350 (KNAG_0F02350): hypothetical protein [K05757]
- KNAG0D00330 (KNAG_0D00330): hypothetical protein [K05758]
- KNAG0I01130 (KNAG_0I01130): septin 3/9/12 [K16938]
- KNAG0K01130 (KNAG_0K01130): hypothetical protein [K17260]
- KNAG0B00170 (KNAG_0B00170): hypothetical protein [K18584]
- KNAG0M00950 (KNAG_0M00950): hypothetical protein [K23612]
